Terpenoid backbone biosynthesis - Scleropages formosus (Asian bonytongue)
KEGG pathway sfm00900
Organism: Scleropages formosus (Asian bonytongue) (Eukaryotes > Animals > Fishes > other Teleostei)
Genes are placed on KEGG's reference pathway by orthology. The organism may not use every step.
Class: Metabolism > Metabolism of terpenoids and polyketides

C5 isoprenoid biosynthesis, mevalonate pathway (module M00095, complete in this genome):
(1) Acetyl-CoA <=> Acetoacetyl-CoA. 2 Acetyl-CoA <=> CoA + Acetoacetyl-CoA (R00238, EC 2.3.1.9). Catalysed by acetyl-CoA C-acetyltransferase: acat2 (108921098), acat1 (108921512).
(2) Acetoacetyl-CoA + Acetyl-CoA => (S)-3-Hydroxy-3-methylglutaryl-CoA. (S)-3-Hydroxy-3-methylglutaryl-CoA + CoA <=> Acetyl-CoA + H2O + Acetoacetyl-CoA (R01978, EC 2.3.3.10). Catalysed by hydroxymethylglutaryl-CoA synthase: hmgcs1 (108929850).
(3) (S)-3-Hydroxy-3-methylglutaryl-CoA => (R)-Mevalonate. (R)-Mevalonate + CoA + 2 NADP+ <=> (S)-3-Hydroxy-3-methylglutaryl-CoA + 2 NADPH + 2 H+ (R02082, EC 1.1.1.34). Catalysed by hydroxymethylglutaryl-CoA reductase (NADPH): hmgcra (108925108).
(4) (R)-Mevalonate => (R)-5-Phosphomevalonate. ATP + (R)-Mevalonate <=> ADP + (R)-5-Phosphomevalonate (R02245, EC 2.7.1.36). Catalysed by mevalonate kinase: mvk (108932510).
(5) (R)-5-Phosphomevalonate => (R)-5-Diphosphomevalonate. ATP + (R)-5-Phosphomevalonate <=> ADP + (R)-5-Diphosphomevalonate (R03245, EC 2.7.4.2). Catalysed by phosphomevalonate kinase: pmvk (108925256).
(6) (R)-5-Diphosphomevalonate => Isopentenyl diphosphate. ATP + (R)-5-Diphosphomevalonate <=> ADP + Orthophosphate + Isopentenyl diphosphate + CO2 (R01121, EC 4.1.1.33). Catalysed by diphosphomevalonate decarboxylase: mvda (108940992).
(7) Isopentenyl diphosphate <=> Dimethylallyl diphosphate (R01123, EC 5.3.3.2). Catalysed by isopentenyl-diphosphate Delta-isomerase: idi1 (108927665).

C10-C20 isoprenoid biosynthesis, non-plant eukaryotes (module M00367, complete in this genome):
(1) Dimethylallyl diphosphate + Isopentenyl diphosphate => Geranyl diphosphate. Dimethylallyl diphosphate + Isopentenyl diphosphate <=> Diphosphate + Geranyl diphosphate (R01658, EC 2.5.1.1). Catalysed by farnesyl diphosphate synthase: fdps (108924952); geranylgeranyl diphosphate synthase, type III: ggps1 (108933566).
(2) Geranyl diphosphate + Isopentenyl diphosphate => trans,trans-Farnesyl diphosphate. Geranyl diphosphate + Isopentenyl diphosphate <=> Diphosphate + trans,trans-Farnesyl diphosphate (R02003, EC 2.5.1.10). Catalysed by farnesyl diphosphate synthase: fdps; geranylgeranyl diphosphate synthase, type III: ggps1.
(3) trans,trans-Farnesyl diphosphate + Isopentenyl diphosphate => Geranylgeranyl diphosphate. trans,trans-Farnesyl diphosphate + Isopentenyl diphosphate <=> Diphosphate + Geranylgeranyl diphosphate (R02061, EC 2.5.1.29). Catalysed by geranylgeranyl diphosphate synthase, type III: ggps1.

Further reactions:
* trans,trans-Farnesyl diphosphate => ditrans,polycis-Polyprenyl diphosphate. trans,trans-Farnesyl diphosphate + n Isopentenyl diphosphate <=> ditrans,polycis-Polyprenyl diphosphate + n Diphosphate (R05556, EC 2.5.1.87). Catalysed by ditrans,polycis-polyprenyl diphosphate synthase: dhdds (108919101); dehydrodolichyl diphosphate syntase complex subunit NUS1: nus1 (108928556).
* trans,trans-Farnesyl diphosphate => all-trans-Decaprenyl diphosphate. trans,trans-Farnesyl diphosphate + 7 Isopentenyl diphosphate <=> all-trans-Decaprenyl diphosphate + 7 Diphosphate (R09249, EC 2.5.1.91). Catalysed by decaprenyl-diphosphate synthase subunit 1: pdss1 (108927708); decaprenyl-diphosphate synthase subunit 2: pdss2 (108923130).
* trans,trans-Farnesyl diphosphate => S-Farnesyl protein. trans,trans-Farnesyl diphosphate + Protein-cysteine <=> S-Farnesyl protein + Diphosphate (R09844, EC 2.5.1.58). Catalysed by protein farnesyltransferase subunit beta: fntb (108919508); protein farnesyltransferase/geranylgeranyltransferase type-1 subunit alpha: fnta (108938728).
* S-Farnesyl protein => Protein C-terminal S-farnesyl-L-cysteine. S-Farnesyl protein + H2O <=> Protein C-terminal S-farnesyl-L-cysteine + Peptide (R09845, EC 3.4.24.84). Catalysed by STE24 endopeptidase: zmpste24 (108937866); intramembrane prenyl-peptidase: rce1a (108934137).
* Protein C-terminal S-farnesyl-L-cysteine => Protein C-terminal S-farnesyl-L-cysteine methyl ester. S-Adenosyl-L-methionine + Protein C-terminal S-farnesyl-L-cysteine <=> S-Adenosyl-L-homocysteine + Protein C-terminal S-farnesyl-L-cysteine methyl ester (R04496, EC 2.1.1.100). Catalysed by protein-S-isoprenylcysteine O-methyltransferase: 108918346, icmt (108933493).
* Farnesylcysteine => 2-trans,6-trans-Farnesal. Farnesylcysteine + Oxygen + H2O <=> 2-trans,6-trans-Farnesal + L-Cysteine + Hydrogen peroxide (R09562, EC 1.8.3.5, 1.8.3.6). Catalysed by prenylcysteine oxidase / farnesylcysteine lyase: pcyox1 (108935642).

Modules complete in this genome:
* C10-C20 isoprenoid biosynthesis, non-plant eukaryotes (M00367)
* C5 isoprenoid biosynthesis, mevalonate pathway (M00095)
